Organism: Fragaria vesca
Source: MapMan bin assignment (PLAZA 5.0)

Genes assigned to this bin (1):
- FvH4_2g23010

MapMan bin: Protein modification > phosphorylation > protein serine/threonine phosphatase superfamily > PPM/PP2C Mn/Mg-dependent phosphatase families > clade J phosphatase
Identifier: 18.4.25.2.10
Parent bin: Protein modification > phosphorylation > protein serine/threonine phosphatase superfamily > PPM/PP2C Mn/Mg-dependent phosphatase families
